Pentose phosphate pathway in Nitrosopumilus maritimus (strain SCM1)
Subsystem of Path2Models BMID000000141272, a genome-scale metabolic model of Nitrosopumilus maritimus (strain SCM1). It holds 13 reactions and 15 genes.
The model assigns no subsystems; reactions are grouped by the KEGG pathway of their KEGG reaction, so a group may be only a fragment of its pathway. Arrows are two-way because the pipeline did not curate directions.

1. D-fructose-1,6-bisphosphate D-glyceraldehyde-3-phosphate-lyase (glycerone-phosphate-forming) (MNXR2184_i), EC 4.1.2.13
   D-fructofuranose 1,6-bisphosphate(4-) <=> D-glyceraldehyde 3-phosphate + glycerone phosphate  (intracellular)
   Genes: NMAR_RS02960 or fbp or MetaCyc_GI3J_575_MONOMER or MetaCyc_GI3J_1109_MONOMER

2. Sedoheptulose-7-phosphate:D-glyceraldehyde-3-phosphate glycolaldehyde transferase (MNXR56324_i), EC 2.2.1.1
   sedoheptulose 7-phosphate(2-) + D-glyceraldehyde 3-phosphate <=> D-xylulose 5-phosphate(2-) + D-ribose 5-phosphate  (intracellular)
   Genes: NMAR_RS01590 or NMAR_RS01595

3. ATP:D-ribose-5-phosphate diphosphotransferase (MNXR55861_i), EC 2.7.6.1
   H(+) + AMP + 5-phosphoribosyl diphosphate <=> ATP + D-ribose 5-phosphate  (intracellular)
   Genes: NMAR_RS09475 or MetaCyc_GI3J_1821_MONOMER

4. D-ribose-5-phosphate aldose-ketose-isomerase (MNXR55894_i), EC 5.3.1.20, 5.3.1.6
   D-ribulose 5-phosphate(2-) <=> D-ribose 5-phosphate  (intracellular)
   Genes: rpiA or MetaCyc_GI3J_223_MONOMER

5. D-Ribose 1,5-phosphomutase (MNXR55844_i), EC 5.4.2.2, 5.4.2.7
   alpha-D-ribose 1-phosphate(2-) <=> D-ribose 5-phosphate  (intracellular)
   Genes: glmM

6. D-Fructose 6-phosphate:D-glyceraldehyde-3-phosphate glycolaldehyde transferase (MNXR35646_i), EC 2.2.1.1
   D-xylulose 5-phosphate(2-) + D-erythrose 4-phosphate(2-) <=> D-glyceraldehyde 3-phosphate + beta-D-fructofuranose 6-phosphate(2-)  (intracellular)
   Genes: NMAR_RS01590 or NMAR_RS01595

7. sedoheptulose-7-phosphate:D-glyceraldehyde-3-phosphate glyceronetransferase (MNXR35645_i), EC 2.2.1.2
   D-erythrose 4-phosphate(2-) + beta-D-fructofuranose 6-phosphate(2-) <=> sedoheptulose 7-phosphate(2-) + D-glyceraldehyde 3-phosphate  (intracellular)
   Genes: fsa or MetaCyc_GI3J_314_MONOMER

8. D-Fructose-1,6-bisphosphate 1-phosphohydrolase (MNXR39683_i), EC 3.1.3.11
   H2O + D-fructofuranose 1,6-bisphosphate(4-) <=> beta-D-fructofuranose 6-phosphate(2-) + phosphate  (intracellular)
   Genes: fbp

9. alpha-D-Glucose 6-phosphate ketol-isomerase (MNXR35757_i), EC 5.3.1.9
   beta-D-fructofuranose 6-phosphate(2-) <=> alpha-D-glucose 6-phosphate(2-)  (intracellular)
   Genes: NMAR_RS00860

10. alpha-D-Glucose 6-phosphate ketol-isomerase (MNXR6501_i), EC 5.1.3.15, 5.3.1.9
   alpha-D-glucose 6-phosphate(2-) <=> beta-D-glucose 6-phosphate(2-)  (intracellular)
   Genes: NMAR_RS00860

11. ATP:D-fructose-6-phosphate 1-phosphotransferase (MNXR39694_i), EC 2.7.1.11
   H(+) + D-fructofuranose 1,6-bisphosphate(4-) + ADP <=> ATP + beta-D-fructofuranose 6-phosphate(2-)  (intracellular)
   Genes: fbp

12. ADP:D-fructose-6-phosphate 1-phosphotransferase (MNXR39702_i), EC 2.7.1.146
   H(+) + AMP + D-fructofuranose 1,6-bisphosphate(4-) <=> ADP + beta-D-fructofuranose 6-phosphate(2-)  (intracellular)
   Genes: fbp

13. D-Ribulose-5-phosphate 3-epimerase (MNXR4653_i), EC 5.1.3.1
   D-xylulose 5-phosphate(2-) <=> D-ribulose 5-phosphate(2-)  (intracellular)
   Genes: MetaCyc_GI3J_312_MONOMER